A KEGG organism pathway
Organism: Protaetiibacter sp. SSC-01 (Prokaryotes > Bacteria > Actinomycetota > Protaetiibacter)
Projected from a reference pathway through KEGG orthologs, so not all of it need apply to this organism.
Only part of this genome's gene assignments is listed here.

Reactions
Malonyl-[acp] methyl ester => 3-Ketoglutaryl-[acp] methyl ester. Malonyl-[acp] methyl ester + Malonyl-[acyl-carrier protein] <=> 3-Ketoglutaryl-[acp] methyl ester + CO2 + Acyl-carrier protein (R10115, EC 2.3.1.179). Catalysed by 3-oxoacyl-[acyl-carrier-protein] synthase II: fabF (H4J02_08045).
3-Ketoglutaryl-[acp] methyl ester => 3-Hydroxyglutaryl-[acp] methyl ester. 3-Ketoglutaryl-[acp] methyl ester + NADPH + H+ <=> 3-Hydroxyglutaryl-[acp] methyl ester + NADP+ (R10116, EC 1.1.1.100). Catalysed by 3-oxoacyl-[acyl-carrier protein] reductase: fabG (H4J02_07075).
Glutaryl-[acp] methyl ester => 3-Ketopimeloyl-[acp] methyl ester. Glutaryl-[acp] methyl ester + Malonyl-[acyl-carrier protein] <=> 3-Ketopimeloyl-[acp] methyl ester + CO2 + Acyl-carrier protein (R10119, EC 2.3.1.179). Catalysed by 3-oxoacyl-[acyl-carrier-protein] synthase II: fabF.
3-Ketopimeloyl-[acp] methyl ester => 3-Hydroxypimeloyl-[acp] methyl ester. 3-Ketopimeloyl-[acp] methyl ester + NADPH + H+ <=> 3-Hydroxypimeloyl-[acp] methyl ester + NADP+ (R10120, EC 1.1.1.100). Catalysed by 3-oxoacyl-[acyl-carrier protein] reductase: fabG.

This pathway is Biotin metabolism - Protaetiibacter sp. SSC-01.
KEGG pathway proa00780
Class: Metabolism > Metabolism of cofactors and vitamins
